# Vesicle trafficking > post-Golgi trafficking > vesicle tethering > RAB-GTPase activities > G-class RAB GTPase

Organism: Calamus simplicifolius
Source: MapMan bin assignment (PLAZA 5.0)

Genes assigned to this bin (5):
CALSI_Maker00045132, CALSI_Maker00037727, CALSI_Maker00043277, CALSI_Maker00006066, CALSI_Maker00045138

Identifier: 22.3.4.1.7
Parent bin: Vesicle trafficking > post-Golgi trafficking > vesicle tethering > RAB-GTPase activities
